A KEGG organism pathway
Organism: Streptomyces gobiensis (Prokaryotes > Bacteria > Actinomycetota > Streptomyces)
The steps and any description are KEGG's general ones. This genome's genes are matched to them by orthology.

## Reaction sequence 1
1. 3-Phospho-D-glycerate => 3-Phosphonooxypyruvate. 3-Phospho-D-glycerate + NAD+ <=> 3-Phosphonooxypyruvate + NADH + H+ (R01513, EC 1.1.1.95). Catalysed by D-3-phosphoglycerate dehydrogenase / 2-oxoglutarate reductase: serA (test1122_19985), test1122_23640.
2. 3-Phosphonooxypyruvate => O-Phospho-L-serine. O-Phospho-L-serine + 2-Oxoglutarate <=> 3-Phosphonooxypyruvate + L-Glutamate (R04173, EC 2.6.1.52). Catalysed by phosphoserine aminotransferase: serC (test1122_10265).
3. O-Phospho-L-serine => L-Serine. O-Phospho-L-serine + H2O <=> L-Serine + Orthophosphate (R00582, EC 3.1.3.3). Catalysed by phosphoserine phosphatase: serB (test1122_02140).

## Reaction sequence 2
1. 5-Amino-6-(1-D-ribitylamino)uracil => 5-Amino-5-(4-hydroxybenzyl)-6-(D-ribitylimino)-5,6-dihydrouracil. 5-Amino-6-(1-D-ribitylamino)uracil + L-Tyrosine + S-Adenosyl-L-methionine <=> 5-Amino-5-(4-hydroxybenzyl)-6-(D-ribitylimino)-5,6-dihydrouracil + Iminoglycine + L-Methionine + 5'-Deoxyadenosine (R12161, EC 2.5.1.147). Catalysed by FO synthase: test1122_09690.
2. 5-Amino-5-(4-hydroxybenzyl)-6-(D-ribitylimino)-5,6-dihydrouracil => 7,8-Didemethyl-8-hydroxy-5-deazariboflavin. 5-Amino-5-(4-hydroxybenzyl)-6-(D-ribitylimino)-5,6-dihydrouracil + S-Adenosyl-L-methionine <=> 7,8-Didemethyl-8-hydroxy-5-deazariboflavin + Ammonia + L-Methionine + 5'-Deoxyadenosine (R12162, EC 4.3.1.32). Catalysed by FO synthase: test1122_09690.
3. New starting compound: (2S)-2-Phospholactate => (2S)-Lactyl-2-diphospho-5'-guanosine. (2S)-2-Phospholactate + GTP <=> (2S)-Lactyl-2-diphospho-5'-guanosine + Diphosphate (R09397, EC 2.7.7.68). Catalysed by 2-phospho-L-lactate/phosphoenolpyruvate guanylyltransferase: cofC (test1122_20165).
4. (2S)-Lactyl-2-diphospho-5'-guanosine + 7,8-Didemethyl-8-hydroxy-5-deazariboflavin => Coenzyme F420-0. 7,8-Didemethyl-8-hydroxy-5-deazariboflavin + (2S)-Lactyl-2-diphospho-5'-guanosine <=> Coenzyme F420-0 + GMP (R09398, EC 2.7.8.28). Catalysed by LPPG:FO 2-phospho-L-lactate transferase: cofD (test1122_08555).
5. Coenzyme F420-0 => Coenzyme F420-1. Coenzyme F420-0 + GTP + L-Glutamate <=> Coenzyme F420-1 + GDP + Orthophosphate (R09399, EC 6.3.2.31). Catalysed by dehydro coenzyme F420 reductase / coenzyme F420-0:L-glutamate ligase / coenzyme F420-1:gamma-L-glutamate ligase: test1122_08560.
6. Coenzyme F420-1 => Coenzyme F420. Coenzyme F420-1 + GTP + L-Glutamate <=> Coenzyme F420 + GDP + Orthophosphate (R09400, EC 6.3.2.34). Catalysed by dehydro coenzyme F420 reductase / coenzyme F420-0:L-glutamate ligase / coenzyme F420-1:gamma-L-glutamate ligase: test1122_08560.

## Reaction sequence 3 (genes listed for only part of it)
1. D-Ribulose 5-phosphate + Formaldehyde => D-arabino-Hex-3-ulose 6-phosphate. Reaction R05338. No gene is listed for this step.
2. D-arabino-Hex-3-ulose 6-phosphate => D-Fructose 6-phosphate. Reaction R05339. No gene is listed for this step.
3. D-Fructose 6-phosphate => D-Fructose 1,6-bisphosphate. ATP + D-Fructose 6-phosphate <=> ADP + D-Fructose 1,6-bisphosphate (R00756, EC 2.7.1.11). Catalysed by ATP-dependent phosphofructokinase / diphosphate-dependent phosphofructokinase: test1122_03670, test1122_19575.
4. D-Fructose 1,6-bisphosphate <=> D-Glyceraldehyde 3-phosphate. D-Fructose 1,6-bisphosphate <=> Glycerone phosphate + D-Glyceraldehyde 3-phosphate (R01068, EC 4.1.2.13). Catalysed by fructose-bisphosphate aldolase, class II: test1122_10520, fbaA (test1122_13960).

## Further reactions
- Glycine => L-Serine. 5,10-Methylenetetrahydrofolate + Glycine + H2O <=> Tetrahydrofolate + L-Serine (R00945, EC 2.1.2.1). Catalysed by glycine hydroxymethyltransferase: test1122_19790, test1122_24430.
- 2-Phospho-D-glycerate <=> Phosphoenolpyruvate. 2-Phospho-D-glycerate <=> Phosphoenolpyruvate + H2O (R00658, EC 4.2.1.11). Catalysed by enolase 1/2/3: eno (test1122_08850).
- Phosphoenolpyruvate => Oxaloacetate. Orthophosphate + Oxaloacetate <=> H2O + Phosphoenolpyruvate + CO2 (R00345, EC 4.1.1.31). Catalysed by phosphoenolpyruvate carboxylase: ppc (test1122_09055).
- Oxaloacetate => (S)-Malate. (S)-Malate + NAD+ <=> Oxaloacetate + NADH + H+ (R00342, EC 1.1.1.37). Catalysed by malate dehydrogenase: test1122_16895.
- Acetate <=> Acetyl phosphate. ATP + Acetate <=> ADP + Acetyl phosphate (R00315, EC 2.7.2.1). Catalysed by acetate kinase: test1122_19565.
- Acetyl phosphate <=> Acetyl-CoA. Acetyl-CoA + Orthophosphate <=> CoA + Acetyl phosphate (R00230, EC 2.3.1.8). Catalysed by phosphate acetyltransferase: pta (test1122_19570).
- Acetate <=> Acetyl-CoA. ATP + Acetate + CoA <=> AMP + Diphosphate + Acetyl-CoA (R00235, EC 6.2.1.1). Catalysed by acetyl-CoA synthetase: acs (test1122_11720), test1122_22895.
- (2R)-3-Sulfolactate => 3-Sulfopyruvate. (2R)-3-Sulfolactate + NAD+ <=> 3-Sulfopyruvate + NADH + H+ (R07136, EC 1.1.1.37). Catalysed by malate dehydrogenase: test1122_16895.
- D-Fructose 1,6-bisphosphate => D-Fructose 6-phosphate. D-Fructose 1,6-bisphosphate + H2O <=> D-Fructose 6-phosphate + Orthophosphate (R00762, EC 3.1.3.11). Catalysed by fructose-1,6-bisphosphatase II: glpX (test1122_18035).
- L-Serine => 5,10-Methylenetetrahydromethanopterin. L-Serine + 5,6,7,8-Tetrahydromethanopterin <=> 5,10-Methylenetetrahydromethanopterin + Glycine + H2O (R09099, EC 2.1.2.1). Catalysed by glycine hydroxymethyltransferase: test1122_19790, test1122_24430.
- 2-Phospho-D-glycerate <=> 3-Phospho-D-glycerate (R01518, EC 5.4.2.11, 5.4.2.12). Catalysed by 2,3-bisphosphoglycerate-dependent phosphoglycerate mutase: test1122_10665; 2,3-bisphosphoglycerate-independent phosphoglycerate mutase: gpmI (test1122_07775).
- Phosphoenolpyruvate => Enolpyruvoyl-2-diphospho-5'-guanosine. Phosphoenolpyruvate + GTP <=> Enolpyruvoyl-2-diphospho-5'-guanosine + Diphosphate (R12646, EC 2.7.7.105). Catalysed by 2-phospho-L-lactate/phosphoenolpyruvate guanylyltransferase: cofC.
- Enolpyruvoyl-2-diphospho-5'-guanosine + 7,8-Didemethyl-8-hydroxy-5-deazariboflavin => Dehydro coenzyme F420-0. Enolpyruvoyl-2-diphospho-5'-guanosine + 7,8-Didemethyl-8-hydroxy-5-deazariboflavin <=> GMP + Dehydro coenzyme F420-0 (R12648, EC 2.7.8.28). Catalysed by LPPG:FO 2-phospho-L-lactate transferase: cofD.
- Dehydro coenzyme F420-0 => Coenzyme F420-0. Coenzyme F420-0 + FMN <=> Dehydro coenzyme F420-0 + Reduced FMN (R12720, EC 1.3.8.17). Catalysed by dehydro coenzyme F420 reductase / coenzyme F420-0:L-glutamate ligase / coenzyme F420-1:gamma-L-glutamate ligase: test1122_08560.
- S-(Hydroxymethyl)glutathione => S-Formylglutathione. S-(Hydroxymethyl)glutathione + NAD+ <=> S-Formylglutathione + NADH + H+ (R06983, EC 1.1.1.284). Catalysed by S-(hydroxymethyl)glutathione dehydrogenase / alcohol dehydrogenase: test1122_01675, test1122_04825.

The pathway described above: Methane metabolism - Streptomyces gobiensis
KEGG pathway sgob00680
Class: Metabolism > Energy metabolism

## Modules complete in this genome
- Serine biosynthesis, glycerate-3P => serine (M00020)
